EMBL GEMs Pontibacter ummariensis NKM1: Transport
Organism: Pontibacter ummariensis NKM1
59 reactions and 33 genes.
The model file names no subsystems; reactions are grouped by the subsystem or pathway that their identifiers have in BiGG, VMH, KEGG or MetaCyc, so a group may be only a fragment of its pathway.

1. 2 Phosphoglycolate transport inout via proton symport
   H+ [extracellular space] + 2-Phosphoglycolate [extracellular space] ⇌ 2-Phosphoglycolate [cytosol] + H+ [cytosol]

2. 5 Methylthio D ribose transport inout via proton symport
   5-Methylthio-D-ribose [extracellular space] + H+ [extracellular space] ⇌ 5-Methylthio-D-ribose [cytosol] + H+ [cytosol]

3. Adenosine transport in via proton symport
   Adenosine [extracellular space] + H+ [extracellular space] → Adenosine [cytosol] + H+ [cytosol]
   Genes: WP_089318390.1

4. L-arabinose transport via proton symport
   L-Arabinose [extracellular space] + H+ [extracellular space] ⇌ L-Arabinose [cytosol] + H+ [cytosol]
   Genes: WP_089319617.1

5. L aspartate reversible transport via proton symport
   L-Aspartate [extracellular space] + H+ [extracellular space] ⇌ L-Aspartate [cytosol] + H+ [cytosol]
   Genes: WP_089317456.1

6. Cadmium transport out via ABC system, EC 3.6.3.46
   ATP [cytosol] + Cadmium [cytosol] + H2O [cytosol] → ADP [cytosol] + H+ [cytosol] + Phosphate [cytosol] + Cadmium [extracellular space]
   Genes: WP_089318483.1

7. Cadminum transport out via antiport
   Cadmium [cytosol] + H+ [extracellular space] + Potassium [extracellular space] → H+ [cytosol] + Potassium [cytosol] + Cadmium [extracellular space]
   Genes: WP_089321035.1

8. Citrate transport in via Ni complex
   Citrate [extracellular space] + H+ [extracellular space] + Nickel [extracellular space] → Citrate [cytosol] + H+ [cytosol] + Nickel [cytosol]

9. Cobalt (Co+2) transport via diffusion (extracellular to cytoplasm)
   Co2+ [cytosol] ⇌ Co2+ [extracellular space]
   Genes: WP_089318719.1 or WP_089321751.1

10. Copper export via ATPase, EC 3.6.3.4
   ATP [cytosol] + Cu2+ [cytosol] + H2O [cytosol] → ADP [cytosol] + H+ [cytosol] + Phosphate [cytosol] + Cu2+ [extracellular space]
   Genes: WP_089318664.1 or WP_089319714.1

11. Cytidine transport in via proton symport
   Cytidine [extracellular space] + H+ [extracellular space] → Cytidine [cytosol] + H+ [cytosol]
   Genes: WP_089318390.1

12. Diacetyl transport out via proton antiport
   H+ [extracellular space] + Diacetyl [cytosol] → H+ [cytosol] + Diacetyl [extracellular space]

13. D-alanine transport via proton symport
   D-Alanine [extracellular space] + H+ [extracellular space] ⇌ D-Alanine [cytosol] + H+ [cytosol]
   Genes: WP_089317247.1 or WP_089319781.1 or WP_089320241.1

14. Dodecanoate transport via proton symport
   Dodecanoate (n-C12:0) [periplasm] + H+ [periplasm] → Dodecanoate (n-C12:0) [cytosol] + H+ [cytosol]
   Genes: WP_089318260.1

15. Dextrin transport in via proton symport
   H+ [extracellular space] + Dextrin [extracellular space] → H+ [cytosol] + Dextrin [cytosol]

16. D-serine transport via proton symport
   H+ [extracellular space] + D-Serine [extracellular space] ⇌ H+ [cytosol] + D-Serine [cytosol]
   Genes: WP_089319781.1

17. Iron (II) transport via ABC system
   ATP [cytosol] + H2O [cytosol] + Fe2+ [extracellular space] → ADP [cytosol] + Fe2+ [cytosol] + H+ [cytosol] + Phosphate [cytosol]
   Genes: WP_089320913.1 or WP_089321252.1

18. Iron  III  dicitrate transport via ABC system
   ATP [cytosol] + H2O [cytosol] + 2 Citrate [extracellular space] + Fe3+ [extracellular space] → ADP [cytosol] + 2 Citrate [cytosol] + Fe3+ [cytosol] + H+ [cytosol] + Phosphate [cytosol]
   Genes: WP_089319813.1

19. D-fructose transport in via proton symport (periplasm)
   D-Fructose [periplasm] + H+ [periplasm] → D-Fructose [cytosol] + H+ [cytosol]
   Genes: WP_089319617.1

20. Galactomannan transport via ABC system
   ATP [cytosol] + H2O [cytosol] + Galactomannan(n=6 repeat units mannose, alpha-1,4 man) [extracellular space] → ADP [cytosol] + H+ [cytosol] + Phosphate [cytosol] + Galactomannan(n=6 repeat units mannose, alpha-1,4 man) [cytosol]

21. D galactose transport in via proton symport
   D-Galactose [extracellular space] + H+ [extracellular space] → D-Galactose [cytosol] + H+ [cytosol]
   Genes: WP_089319617.1 or WP_089320371.1

22. Galactitol transport via PEP:Pyr PTS
   Phosphoenolpyruvate [cytosol] + Galactitol [extracellular space] → Galactitol 1-phosphate [cytosol] + Pyruvate [cytosol]

23. D-galacturonate transport via proton symport, reversible
   D-Galacturonate [extracellular space] + H+ [extracellular space] ⇌ D-Galacturonate [cytosol] + H+ [cytosol]
   Genes: WP_089318460.1

24. D gluconate transport via proton symport
   H+ [extracellular space] + D Gluconate [extracellular space] → H+ [cytosol] + D Gluconate [cytosol]

25. D-gluconate transport via proton symport, reversible
   D-Gluconate [extracellular space] + H+ [extracellular space] ⇌ D-Gluconate [cytosol] + H+ [cytosol]
   Genes: WP_089321397.1

26. D-glucuronate transport via proton symport, reversible
   D-Glucuronate [extracellular space] + H+ [extracellular space] ⇌ D-Glucuronate [cytosol] + H+ [cytosol]
   Genes: WP_089318460.1

27. Glucan transport via ATP transporter
   ATP [cytosol] + H2O [cytosol] + Beta-1,3/1,4-glucan (Barley, n=6, Glc beta1->3,4 Glc) [extracellular space] → ADP [cytosol] + H+ [cytosol] + Phosphate [cytosol] + Beta-1,3/1,4-glucan (Barley, n=6, Glc beta1->3,4 Glc) [cytosol]

28. Glucan transport via ATP transporter
   ATP [cytosol] + H2O [cytosol] + Beta-1,3/1,4-glucan (Barley, n=4, Glc beta1->3,4 Glc) [extracellular space] → ADP [cytosol] + H+ [cytosol] + Phosphate [cytosol] + Beta-1,3/1,4-glucan (Barley, n=4, Glc beta1->3,4 Glc) [cytosol]

29. L glutamate transport via proton symport  reversible
   L-Glutamate [extracellular space] + H+ [extracellular space] ⇌ L-Glutamate [cytosol] + H+ [cytosol]
   Genes: WP_089317456.1 or WP_089318730.1

30. Na+/glutamate symport
   L-Glutamate [extracellular space] + Sodium [extracellular space] → L-Glutamate [cytosol] + Sodium [cytosol]
   Genes: WP_089317456.1

31. Glycine betaine transport via proton symport, reversible
   Glycine betaine [extracellular space] + H+ [extracellular space] ⇌ Glycine betaine [cytosol] + H+ [cytosol]
   Genes: WP_089318212.1

32. Hexadecanoate transport via proton symport
   H+ [periplasm] + Hexadecanoate (n-C16:0) [periplasm] → H+ [cytosol] + Hexadecanoate (n-C16:0) [cytosol]
   Genes: WP_089318094.1

33. Hexanesulfonate transport via ABC system
   ATP [cytosol] + H2O [cytosol] + Hexanesulfonate [extracellular space] → ADP [cytosol] + H+ [cytosol] + Phosphate [cytosol] + Hexanesulfonate [cytosol]

34. Indoleacetaldehyde transport  extracellular
   Indole 3 acetaldehyde [cytosol] ⇌ Indole 3 acetaldehyde [extracellular space]

35. Inositol transport in via proton symport
   H+ [extracellular space] + Myo-Inositol [extracellular space] ⇌ H+ [cytosol] + Myo-Inositol [cytosol]

36. Potassium transport via uniport (facilitated diffusion)
   Potassium [extracellular space] → Potassium [cytosol]
   Genes: WP_089321729.1

37. Laminoribiose transport via ABC-transporter
   ATP [cytosol] + H2O [cytosol] + Laminaribiose [extracellular space] → ADP [cytosol] + H+ [cytosol] + Phosphate [cytosol] + Laminaribiose [cytosol]

38. L lysine transport out via proton antiport reversible
   L-Lysine [cytosol] + H+ [extracellular space] → H+ [cytosol] + L-Lysine [extracellular space]
   Genes: WP_089320656.1

39. Malate HNa lactate antiporter
   L-Lactate [cytosol] + Sodium [cytosol] + 2 H+ [extracellular space] + L-Malate [extracellular space] → 2 H+ [cytosol] + L-Malate [cytosol] + L-Lactate [extracellular space] + Sodium [extracellular space]
   Genes: WP_089319891.1

40. Maltohexaose transport via ABC system
   ATP [cytosol] + H2O [cytosol] + Maltohexaose [extracellular space] → ADP [cytosol] + H+ [cytosol] + Maltohexaose [cytosol] + Phosphate [cytosol]

41. Magnesium transport in/out via permease (no H+)
   Magnesium [extracellular space] → Magnesium [cytosol]
   Genes: WP_089317686.1 or WP_089318719.1 or WP_089321456.1 or WP_089321751.1

42. Manganese transport in via proton symport
   H+ [extracellular space] + Mn2+ [extracellular space] → H+ [cytosol] + Mn2+ [cytosol]
   Genes: WP_089319379.1

43. Ammonia ireversible transport (periplasm)
   H+ [periplasm] + Ammonium [periplasm] → H+ [cytosol] + Ammonium [cytosol]
   Genes: WP_089317822.1

44. O-antigen unit (O5) translocase
   H+ [periplasm] + Undecaprenyl diphosphate galactose-rhamnose-mannose-abequose-acetyl [cytosol] → H+ [cytosol] + Undecaprenyl diphosphate galactose-rhamnose-mannose-abequose-acetyl [periplasm]

45. O-antigen unit (O5) translocase
   Undecaprenyl diphosphate galactose-rhamnose-mannose-abequose-acetyl [periplasm] → Undecaprenyl diphosphate galactose-rhamnose-mannose-abequose-acetyl [extracellular space]

46. Octadecenoate transport via proton symport
   H+ [periplasm] + Octadecenoate (n-C18:1) [periplasm] → H+ [cytosol] + Octadecenoate (n-C18:1) [cytosol]

47. Phosphate transport via ABC system, EC 3.6.3.27
   ATP [cytosol] + H2O [cytosol] + Phosphate [extracellular space] → ADP [cytosol] + H+ [cytosol] + 2 Phosphate [cytosol]
   Genes: WP_089320009.1

48. Sulfate transport in via proton symport
   H+ [extracellular space] + Sulfate [extracellular space] → H+ [cytosol] + Sulfate [cytosol]
   Genes: WP_089319296.1 or WP_089320186.1

49. Sulfur diffusion
   Sulfur [extracellular space] ⇌ Sulfur [cytosol]
   Genes: none (spontaneous)

50. Thymidine transport in via proton symport
   H+ [extracellular space] + Thymidine [extracellular space] → H+ [cytosol] + Thymidine [cytosol]
   Genes: WP_089318390.1

51. Tetradecanoate transport via proton symport
   H+ [periplasm] + Tetradecanoate (n-C14:0) [periplasm] → H+ [cytosol] + Tetradecanoate (n-C14:0) [cytosol]
   Genes: WP_089318260.1

52. Urate permease
   H+ [extracellular space] + Urate [extracellular space] ⇌ H+ [cytosol] + Urate [cytosol]

53. Xylotriose ABC transport
   ATP [cytosol] + H2O [cytosol] + Xylotriose [extracellular space] → ADP [cytosol] + H+ [cytosol] + Phosphate [cytosol] + Xylotriose [cytosol]

54. Oligo-xylan ABC transport
   ATP [cytosol] + H2O [cytosol] + Xylan (4 backbone units, 1 glcur side chain) [extracellular space] → ADP [cytosol] + H+ [cytosol] + Phosphate [cytosol] + Xylan (4 backbone units, 1 glcur side chain) [cytosol]

55. Xylobiose ABC transport
   ATP [cytosol] + H2O [cytosol] + Xylobiose [extracellular space] → ADP [cytosol] + H+ [cytosol] + Phosphate [cytosol] + Xylobiose [cytosol]

56. D-xylose transport in via proton symport
   H+ [extracellular space] + D-Xylose [extracellular space] → H+ [cytosol] + D-Xylose [cytosol]
   Genes: WP_089318448.1 or WP_089319617.1

57. Zinc transport out via antiport
   Zinc [cytosol] + H+ [extracellular space] + Potassium [extracellular space] → H+ [cytosol] + Potassium [cytosol] + Zinc [extracellular space]
   Genes: WP_089321035.1

58. Butanediol transport inout via proton symport
   H+ [extracellular space] + R R 2 3 Butanediol [extracellular space] → H+ [cytosol] + R R 2 3 Butanediol [cytosol]

59. R R  butanediol transport
   R R 2 3 Butanediol [cytosol] ⇌ R R 2 3 Butanediol [extracellular space]

Genes: WP_089318390.1, WP_089319617.1, WP_089317456.1, WP_089318483.1, WP_089321035.1, WP_089318719.1, WP_089321751.1, WP_089318664.1, WP_089319714.1, WP_089317247.1, WP_089319781.1, WP_089320241.1, WP_089318260.1, WP_089320913.1, WP_089321252.1, WP_089319813.1, WP_089320371.1, WP_089318460.1, WP_089321397.1, WP_089318730.1, WP_089318212.1, WP_089318094.1, WP_089321729.1, WP_089320656.1, WP_089319891.1, WP_089317686.1, WP_089321456.1, WP_089319379.1, WP_089317822.1, WP_089320009.1, WP_089319296.1, WP_089320186.1, WP_089318448.1